Organism: Streptococcus pneumoniae TIGR4
Source: SPNE170187Cyc 17.0 (computationally predicted pathway/genome database)

Steps:
1. an (R)-3-hydroxydecanoyl-[acp] => a trans-Δ2-decenoyl-[acp] + H2O (EC 2.3.1.86, 2.3.1.85, 4.2.1.59)
   no enzyme is linked to this step in the database
2. a trans-Δ2-decenoyl-[acp] => a cis-Δ3-decenoyl-[acp] (EC 5.3.3.14)
   no enzyme is linked to this step in the database
3. a cis-Δ3-decenoyl-[acp] + a malonyl-[acp] => a 3-oxo-cis-Δ5-dodecenoyl-[acp] + a holo-[acyl-carrier protein] + CO2 (EC 2.3.1.179, 2.3.1.41)
   no enzyme is linked to this step in the database
4. a 3-oxo-cis-Δ5-dodecenoyl-[acp] + NADPH + H+ => a 3R-hydroxy cis Δ5-dodecenoyl-[acp] + NADP+ (EC 1.1.1.100)
   enzyme: 3-ketoacyl-ACP reductase, encoded by fabG (SP_0421), fabG (SP_0793); located in cytoplasm
5. a 3R-hydroxy cis Δ5-dodecenoyl-[acp] => H2O + a trans-Δ3-cis-Δ5-dodecenoyl-[acp] (EC 4.2.1.59)
   no enzyme is linked to this step in the database
6. a trans-Δ3-cis-Δ5-dodecenoyl-[acp] + NADPH + H+ => NADP+ + a cis-Δ5-dodecenoyl-[acp] (EC 1.3.1.10)
   enzyme: enoyl-ACP reductase, encoded by SP_0419; located in cytoplasm
7. a cis-Δ5-dodecenoyl-[acp] + a malonyl-[acp] => a 3-oxo-cis-Δ7-tetradecenoyl-[acp] + a holo-[acyl-carrier protein] + CO2 (EC 2.3.1.41)
   enzyme: 3-oxoacyl-ACP synthase, encoded by SP_0417, SP_0422; located in cytoplasm
8. a 3-oxo-cis-Δ7-tetradecenoyl-[acp] + NADPH + H+ => a 3R-hydroxy cis Δ7-tetradecenoyl-[acp] + NADP+ (EC 1.1.1.100)
   enzyme: 3-ketoacyl-ACP reductase, encoded by fabG (SP_0421), fabG (SP_0793); located in cytoplasm
9. a 3R-hydroxy cis Δ7-tetradecenoyl-[acp] => a trans-Δ3-cis-Δ7-tetradecenoyl-[acp] + H2O (EC 4.2.1.59)
   no enzyme is linked to this step in the database
10. a trans-Δ3-cis-Δ7-tetradecenoyl-[acp] + NADPH + H+ => a cis-Δ7-tetradecenoyl-[acp] + NADP+ (EC 1.3.1.10)
   enzyme: enoyl-ACP reductase, encoded by SP_0419; located in cytoplasm
11. a cis-Δ7-tetradecenoyl-[acp] + a malonyl-[acp] => a 3-oxo-cis-Δ9-hexadecenoyl-[acp] + a holo-[acyl-carrier protein] + CO2 (EC 2.3.1.41)
   no enzyme is linked to this step in the database
12. a 3-oxo-cis-Δ9-hexadecenoyl-[acp] + NADPH + H+ => a 3R-hydroxy cis Δ9-hexadecenoyl-[acp] + NADP+ (EC 1.1.1.100)
   no enzyme is linked to this step in the database
13. a 3R-hydroxy cis Δ9-hexadecenoyl-[acp] => a trans-Δ3-cis-Δ9-hexadecenoyl-[acp] + H2O (EC 4.2.1.59)
   no enzyme is linked to this step in the database
14. a trans-Δ3-cis-Δ9-hexadecenoyl-[acp] + NADPH + H+ => a palmitoleoyl-[acp] + NADP+ (EC 1.3.1.10)
   enzyme: enoyl-ACP reductase, encoded by SP_0419; located in cytoplasm
15. a palmitoleoyl-[acp] + H2O => palmitoleate + a holo-[acyl-carrier protein] + H+ (EC 3.1.2.14)
   no enzyme is linked to this step in the database
16. a palmitoleoyl-[acp] + a malonyl-[acp] => a 3-oxo-cis-vaccenoyl-[acp] + CO2 + a holo-[acyl-carrier protein] (EC 2.3.1.179)
   no enzyme is linked to this step in the database
17. a 3-oxo-cis-vaccenoyl-[acp] + NADPH + H+ => a (R)-3-hydroxy-cis-vaccenoyl-[acp] + NADP+ (EC 1.1.1.100)
   no enzyme is linked to this step in the database
18. a (R)-3-hydroxy-cis-vaccenoyl-[acp] => a cis-vaccen-2-enoyl-[acp] + H2O (EC 4.2.1.59)
   no enzyme is linked to this step in the database
19. a cis-vaccen-2-enoyl-[acp] + NADPH + H+ => a cis-vaccenoyl-[acp] + NADP+ (EC 1.3.1.9)
   no enzyme is linked to this step in the database
20. a cis-vaccenoyl-[acp] + H2O => cis-vaccenate + a holo-[acyl-carrier protein] + H+ (EC 3.1.2.14)
   no enzyme is linked to this step in the database

Genes (4): fabG, SP_0419, SP_0417, SP_0422

This is the pathway superpathway of unsaturated fatty acids biosynthesis (E. coli)

Identifier: PWY-6284
Pathway class: Fatty Acid Biosynthesis
Sub-pathways: cis-vaccenate biosynthesis; palmitoleate biosynthesis I; cis-dodecenoyl biosynthesis
Linked pathways: an (R)-3-hydroxydecanoyl-[acp] -> palmitate biosynthesis II (bacteria and plants)
Evidence: computational
